Pathway: O-Antigen repeat unit biosynthesis - Brenneria izadpanahii
KEGG pathway biz00542
Organism: Brenneria izadpanahii (Prokaryotes > Bacteria > Enterobacteria > Brenneria)
Derived from the reference map by orthology, which does not show that the pathway is active here.
Class: Metabolism > Glycan biosynthesis and metabolism

O-antigen is a repetitive glycan polymer synthesized as the most variable part in the lipopolysaccharide (LPS) biosynthesis (map00541). Structural diversity of O-antigen repeat units results from genetic diversity as summarized here for completely sequenced Escherichia coli genomes, many of which are for pathogenic strains.

## Genes
  wecA (HC231_16255): UDP-N-acetylglucosamine--undecaprenyl-phosphate N-acetylglucosaminephosphotransferase [K02851; EC 2.7.8.33, 2.7.8.35]
  wecA (HC231_01275): UDP-N-acetylglucosamine--undecaprenyl-phosphate N-acetylglucosaminephosphotransferase [K02851; EC 2.7.8.33, 2.7.8.35]
